Pyrimidine metabolism in unclassified Lachnoclostridium (metagenomic species pangenome msp_0693)
Subsystem of Gut microbiome atlas model msp_0693, a genome-scale metabolic model of unclassified Lachnoclostridium (metagenomic species pangenome msp_0693). It holds 38 reactions.
The model file names no subsystems; reactions are grouped by the subsystem or pathway that their identifiers have in BiGG, VMH, KEGG or MetaCyc, so a group may be only a fragment of its pathway.

1. Cytidine-5'-monophosphate phosphoribo(deoxyribo)hydrolase, EC 3.2.2.10
   H2O + CMP <-> ribose-5-phosphate + Cytosine  (cytosol)

2. Cytidine ribohydrolase, EC 3.2.2.8
   H2O + Cytidine <-> D-Ribose + Cytosine  (cytosol)

3. Cytidine-5'-monophosphate phosphohydrolase, EC 3.1.3.5, 3.1.3.5
   H2O + CMP -> Phosphate + H+ + Cytidine  (cytosol)

4. ATP:cytidine 5'-phosphotransferase, EC 2.7.1.48
   ATP + Cytidine -> ADP + CMP  (cytosol)

5. UTP:cytidine 5'-phosphotransferase, EC 2.7.1.48
   UTP + Cytidine -> UDP + CMP  (cytosol)

6. GTP:cytidine 5'-phosphotransferase, EC 2.7.1.48
   GTP + Cytidine -> GDP + CMP  (cytosol)

7. ITP:cytidine 5'-phosphotransferase, EC 2.7.1.48
   ITP + Cytidine -> CMP + IDP  (cytosol)

8. Cytidine aminohydrolase, EC 3.5.4.5
   H2O + H+ + Cytidine -> NH3 + Uridine  (cytosol)

9. ATP:uridine 5'-phosphotransferase, EC 2.7.1.48
   ATP + Uridine -> ADP + UMP  (cytosol)

10. ATP:nucleoside-phosphate phosphotransferase, EC 2.7.4.4, 2.7.4.14, 2.7.4.22, 2.7.4.-
   ATP + UMP <-> ADP + UDP  (cytosol)

11. Uridine 5'-monophosphate phosphohydrolase, EC 3.1.3.5, 3.1.3.5
   H2O + UMP -> Phosphate + H+ + Uridine  (cytosol)

12. UTP:uridine 5'-phosphotransferase, EC 2.7.1.48
   UTP + Uridine -> UDP + UMP  (cytosol)

13. Orotidine-5'-phosphate carboxy-lyase, EC 4.1.1.23
   H+ + Orotidylic acid <-> CO2 + UMP  (cytosol)

14. GTP:uridine 5'-phosphotransferase, EC 2.7.1.48
   GTP + Uridine -> GDP + UMP  (cytosol)

15. ITP:uridine 5'-phosphotransferase, EC 2.7.1.48
   ITP + Uridine -> IDP + UMP  (cytosol)

16. Uridine:orthophosphate ribosyltransferase, EC 2.4.2.2, 2.4.2.3
   Phosphate + H+ + Uridine <-> Uracil + Ribose 1-phosphate  (cytosol)

17. deoxyuridine:orthophosphate 2-deoxy-D-ribosyltransferase, EC 2.4.2.1, 2.4.2.4, 2.4.2.23, 2.4.2.2
   Phosphate + H+ + Deoxyuridine <-> Uracil + deoxyribose-1-phosphate  (cytosol)

18. dGTP:uridine 5'-phosphotransferase, EC 2.7.1.48
   dGTP + Uridine -> UMP + dGDP  (cytosol)

19. dUTP:uridine 5'-phosphotransferase, EC 2.7.1.48
   Uridine + dUTP -> UMP + dUDP  (cytosol)

20. dGTP:cytidine 5'-phosphotransferase, EC 2.7.1.48
   dGTP + Cytidine -> CMP + dGDP  (cytosol)

21. dUTP:cytidine 5'-phosphotransferase, EC 2.7.1.48
   dUTP + Cytidine -> CMP + dUDP  (cytosol)

22. ATP:CMP phosphotransferase, EC 2.7.4.14
   ATP + CMP <-> ADP + CDP  (cytosol)

23. Carbon-dioxide:L-glutamine amido-ligase (ADP-forming,, EC 6.3.5.5
   H2O + 2 ATP + L-Glutamine + H2CO3 -> 2 ADP + Phosphate + L-Glutamate + H+ + Carbamoylphosphate  (cytosol)

24. Carbamoyl-phosphate:L-aspartate carbamoyltransferase, EC 2.1.3.2
   L-Aspartate + Carbamoylphosphate -> Phosphate + 2 H+ + N-Carbamoyl-L-aspartate  (cytosol)

25. (S)-Dihydroorotate amidohydrolase, EC 3.5.2.3
   H2O + S-Dihydroorotate <-> H+ + N-Carbamoyl-L-aspartate  (cytosol)

26. P1,P4-Bis(5'-nucleosyl)-tetraphosphate nucleotidohydrolase, EC 3.6.1.17
   H2O + UppppU -> UTP + UMP  (cytosol)

27. UTP:ammonia ligase(ADP-forming), EC 6.3.4.2
   ATP + NH3 + UTP <-> ADP + Phosphate + CTP + 2 H+  (cytosol)

28. UTP:ammonia ligase(ADP-forming), EC 6.3.4.2
   H2O + ATP + L-Glutamine + UTP -> ADP + Phosphate + L-Glutamate + CTP + 2 H+  (cytosol)

29. Ribonucleotide reductase: UTP, EC 1.17.4.2
   UTP + trdrd -> H2O + dUTP + trdox  (cytosol)

30. dUTP nucleotidohydrolase, EC 3.6.1.19, 3.6.1.23
   H2O + dUTP -> PPi + dUMP  (cytosol)

31. 5'-nucleotidase (dUMP), EC 3.1.3.5, 3.1.3.5
   H2O + dUMP -> Phosphate + H+ + Deoxyuridine  (cytosol)

32. ATP:deoxyuridine 5'-phosphotransferase, EC 2.7.1.21
   ATP + Deoxyuridine -> ADP + dUMP  (cytosol)

33. (S)-Dihydroorotate:(acceptor) oxidoreductase, EC 1.3.1.14, 1.3.99.11, 1.3.3.2
   NADH + H+ + Orotate -> NAD + S-Dihydroorotate  (cytosol)

34. Orotidine-5'-phosphate:pyrophosphate phosphoribosyltransferase, EC 2.4.2.10
   PRPP + Orotate -> PPi + Orotidylic acid  (cytosol)

35. ATP:dTMP phosphotransferase, EC 2.7.4.12, 2.7.4.9
   ATP + dTMP <-> ADP + dTDP  (cytosol)

36. 5,6-Dihydrouracil amidohydrolase, EC 3.5.2.2
   H2O + Hydrouracil -> H+ + 3-Ureidopropanoate  (cytosol)

37. Deoxycytidine aminohydrolase, EC 3.5.4.14, 3.5.4.5
   H2O + H+ + Deoxycytidine -> NH3 + Deoxyuridine  (cytosol)

38. 5,6-Dihydrothymine amidohydrolase, EC 3.5.2.2
   H2O + Dihydrothymine -> H+ + 3-Ureidoisobutyrate  (cytosol)